Organism: Dioscorea dumetorum
Source: MapMan bin assignment (PLAZA 5.0)

Genes assigned to this bin (1):
- DDU689G0043

MapMan bin: RNA processing > RNA surveillance > exosome complex > associated co-factor activities > exoribonuclease (Dis3/RRP44)
Identifier: 16.4.1.2.2
Parent bin: RNA processing > RNA surveillance > exosome complex > associated co-factor activities
